cis-vaccenate biosynthesis in Aureococcus anophagefferens
Subsystem of phaeogem Aureococcus anophagefferens, a genome-scale metabolic model of Aureococcus anophagefferens. It holds 5 reactions and 26 genes.

1. (Z)-hexadec-11-enoyl-[acyl-carrier protein]:malonyl-[acyl-carrier protein] C-acyltransferase (decarboxylating) (2.3.1.179-RXN)
   a palmitoleoyl-[acp] + a malonyl-[acp] + H+ => an (11Z)-3-oxooctadec-11-enoyl-[acp] + CO2 + a soluble [acyl-carrier protein]  (cytosol)
   Genes: (EGB09223) or (EGB10287) or (EGB01850 and EGB03715) or (EGB10552)

2. 3-oxo-cis-vaccenoyl-[acyl-carrier protein] reductase (RXN-9556)
   an (11Z)-3-oxooctadec-11-enoyl-[acp] + NADPH + H+ => a (3R,11Z)-3-hydroxyoctadec-11-enoyl-[acp] + NADP+  (cytosol)
   Genes: (EGB09505) or (EGB10505) or (EGB08357) or (EGB12205 and EGB10725 and EGB09584 and EGB01734) or (EGB10202) or (EGB12733) or (EGB04757) or (EGB06588) or (EGB09004) or (EGB12721)

3. 3-hydroxy-cis-vaccenoyl-[acyl-carrier protein] dehydratase (RXN-9557)
   a (3R,11Z)-3-hydroxyoctadec-11-enoyl-[acp] => a (2E,11Z)-octadeca-2,11-dienoyl-[acp] + H2O  (cytosol)
   Genes: EGB02748

4. RXN-9558
   H+ + a (2E,11Z)-octadeca-2,11-dienoyl-[acp] + NADH => a cis-vaccenoyl-[acp] + NAD+  (cytosol)
   Genes: (EGB11885 and EGB06751) or (EGB03883 and EGB08615) or (EGB12383)

5. RXN-9555
   a cis-vaccenoyl-[acp] + H2O => cis-vaccenate + a soluble [acyl-carrier protein] + H+  (cytosol)
   Genes: (EGB12118) or (EGB11795)

Genes: EGB09223, EGB10287, EGB01850, EGB03715, EGB10552, EGB12118, EGB11795, EGB09505, EGB10505, EGB08357, EGB12205, EGB10725, EGB09584, EGB01734, EGB10202, EGB12733, EGB04757, EGB06588, EGB09004, EGB12721, EGB02748, EGB11885, EGB06751, EGB03883, EGB08615, EGB12383